A KEGG organism pathway
Organism: Sedimentisphaera salicampi (Prokaryotes > Bacteria > Planctomycetota > Sedimentisphaera)
Genes are placed on KEGG's reference pathway by orthology. The organism may not use every step.

## Genes
- recJ (STSP1_00191): Single-stranded-DNA-specific exonuclease RecJ [K07462; EC 3.1.-.-]
- ssb (STSP1_00116): Helix-destabilizing protein [K03111]
- recO (STSP1_01538): Recombination protein O [K03584]
- recR (STSP1_01054): Recombination protein RecR [K06187]
- recA (STSP1_01131): Recombinase A [K03553]
- polA (STSP1_02313): DNA polymerase I [K02335; EC 2.7.7.7]
- ruvA (STSP1_01362): Holliday junction ATP-dependent DNA helicase RuvA [K03550]
- ruvB (STSP1_01947): Holliday junction ATP-dependent DNA helicase RuvB [K03551; EC 5.6.2.4]
- ruvC (STSP1_02233): Crossover junction endodeoxyribonuclease RuvC [K01159; EC 3.1.21.10]
- recG (STSP1_01902): ATP-dependent DNA helicase RecG [K03655; EC 5.6.2.4]
- STSP1_01268: hypothetical protein [K03655; EC 5.6.2.4]
- dnaE (STSP1_01338): DNA polymerase III subunit alpha [K02337; EC 2.7.7.7]
- dnaN (STSP1_00837): DNA polymerase III subunit beta [K02338; EC 2.7.7.7]
- dnaX (STSP1_01053): DNA polymerase III subunit gamma/tau [K02343; EC 2.7.7.7]
- STSP1_02147: DNA polymerase III subunit delta [K02340; EC 2.7.7.7]
- holB (STSP1_01674): DNA polymerase III subunit delta' [K02341; EC 2.7.7.7]
- priA (STSP1_00880): Primosomal protein N' [K04066; EC 5.6.2.4]

Name of this pathway: Homologous recombination - Sedimentisphaera salicampi
KEGG pathway pbp03440
Class: Genetic Information Processing > Replication and repair
